# Amino acid metabolism > amino acid degradation > branched-chain amino acids > leucine > methylcrotonoyl-CoA carboxylase heterodimer > subunit beta

Organism: Marchantia polymorpha
Source: MapMan bin assignment (MapMan store resource 538)

Genes assigned to this bin (1):
- mapoly0009s0150

Identifier: 4.6.7.5.1.2
Parent bin: Amino acid metabolism > amino acid degradation > branched-chain amino acids > leucine > methylcrotonoyl-CoA carboxylase heterodimer
